Kalax.0323s0003 targets
Kalanchoe marnieriana, PlantRegMap

Method: promoter scan with the factor's binding motif, no further support

Genes with the motif in their promoter (640):
Kalax.0041s0009, Kalax.0347s0030, Kalax.0060s0002, Kalax.0025s0045, Kalax.0018s0108, Kalax.0032s0115, Kalax.0645s0013, Kalax.0146s0055, Kalax.0010s0113, Kalax.0714s0007, Kalax.0841s0006, Kalax.0238s0017, Kalax.1021s0009, Kalax.0241s0045, Kalax.1591s0004, Kalax.0687s0008, Kalax.0218s0059, Kalax.0332s0015, Kalax.0052s0034, Kalax.0039s0052, Kalax.1379s0007, Kalax.1188s0004, Kalax.0258s0004, Kalax.0015s0120, Kalax.0109s0096,
Kalax.0293s0041, Kalax.1392s0004, Kalax.0442s0048, Kalax.0223s0005, Kalax.0014s0138, Kalax.0245s0027, Kalax.0868s0012, Kalax.0348s0033, Kalax.0005s0242, Kalax.0041s0032, Kalax.0538s0008, Kalax.0094s0065, Kalax.0220s0005, Kalax.1024s0001, Kalax.0003s0274, Kalax.0368s0005, Kalax.1868s0002, Kalax.0533s0012, Kalax.0691s0015, Kalax.0552s0027, Kalax.1254s0004, Kalax.0190s0059, Kalax.0005s0127, Kalax.0193s0040, Kalax.0243s0009,
Kalax.0535s0029, Kalax.0032s0129, Kalax.0006s0145, Kalax.0871s0008, Kalax.0501s0025, Kalax.0469s0022, Kalax.0024s0025, Kalax.0263s0009, Kalax.0399s0027, Kalax.0592s0005, Kalax.0493s0054, Kalax.0012s0232, Kalax.1542s0003, Kalax.1026s0003, Kalax.0239s0046, Kalax.0033s0090, Kalax.0686s0004, Kalax.0312s0020, Kalax.0349s0006, Kalax.0156s0060, Kalax.0997s0008, Kalax.0197s0026, Kalax.0070s0078, Kalax.0101s0064, Kalax.0840s0001,
Kalax.0266s0042, Kalax.0355s0016, Kalax.1247s0006, Kalax.0199s0030, Kalax.0528s0015, Kalax.0534s0009, Kalax.0141s0072, Kalax.0637s0018, Kalax.0054s0122, Kalax.0007s0186, Kalax.0441s0042, Kalax.0006s0156, Kalax.0398s0029, Kalax.0247s0013, Kalax.0383s0006, Kalax.0106s0015, Kalax.0236s0005, Kalax.0682s0017, Kalax.0735s0020, Kalax.0061s0059, Kalax.0515s0003, Kalax.0269s0009, Kalax.0574s0015, Kalax.0592s0013, Kalax.0342s0021,
Kalax.0302s0032, Kalax.0032s0151, Kalax.0013s0119, Kalax.0013s0205, Kalax.0865s0002, Kalax.0147s0027, Kalax.0096s0076, Kalax.0373s0026, Kalax.0186s0011, Kalax.0545s0001, Kalax.0037s0115, Kalax.1125s0008, Kalax.0460s0016, Kalax.0363s0031, Kalax.0117s0068, Kalax.0087s0083, Kalax.0109s0081, Kalax.0009s0117, Kalax.1549s0001, Kalax.0022s0084, Kalax.2088s0001, Kalax.0177s0005, Kalax.0268s0022, Kalax.0606s0007, Kalax.0115s0028,
Kalax.0025s0043, Kalax.0873s0003, Kalax.0008s0116, Kalax.0070s0021, Kalax.0020s0186, Kalax.1300s0006, Kalax.0090s0069, Kalax.0451s0001, Kalax.0130s0069, Kalax.0014s0111, Kalax.0006s0014, Kalax.0638s0019, Kalax.0768s0004, Kalax.0999s0005, Kalax.0529s0011, Kalax.0429s0011, Kalax.0164s0012, Kalax.0247s0014, Kalax.1169s0002, Kalax.0457s0017, Kalax.0291s0014, Kalax.0574s0023, Kalax.0018s0143, Kalax.0005s0114, Kalax.0015s0110,
Kalax.0130s0075, Kalax.0017s0225, Kalax.1091s0005, Kalax.0355s0015, Kalax.1330s0001, Kalax.0441s0025, Kalax.0499s0024, Kalax.0127s0065, Kalax.0130s0057, Kalax.0653s0014, Kalax.0719s0003, Kalax.1518s0002, Kalax.0216s0008, Kalax.0006s0274, Kalax.0475s0016, Kalax.0104s0075, Kalax.0773s0013, Kalax.0126s0001, Kalax.0052s0065, Kalax.0290s0007, Kalax.0285s0012, Kalax.0190s0064, Kalax.0383s0016, Kalax.0515s0004, Kalax.0274s0030,
Kalax.0590s0008, Kalax.0026s0030, Kalax.1087s0010, Kalax.0101s0055, Kalax.0429s0007, Kalax.0231s0013, Kalax.0025s0136, Kalax.0118s0025, Kalax.0007s0030, Kalax.0327s0012, Kalax.0056s0023, Kalax.0586s0012, Kalax.0219s0023, Kalax.0060s0103, Kalax.0626s0023, Kalax.0019s0130, Kalax.0464s0011, Kalax.0102s0030, Kalax.0947s0013, Kalax.0051s0032, Kalax.0014s0150, Kalax.0383s0015, Kalax.1225s0005, Kalax.0061s0032, Kalax.0879s0004,
Kalax.0846s0008, Kalax.0124s0052, Kalax.0265s0041, Kalax.1041s0002, Kalax.0483s0027, Kalax.0411s0033, Kalax.0956s0003, Kalax.0130s0054, Kalax.0016s0045, Kalax.0373s0028, Kalax.0092s0082, Kalax.0301s0030, Kalax.1176s0008, Kalax.0634s0009, Kalax.1116s0013, Kalax.0777s0003, Kalax.0046s0060, Kalax.0007s0031, Kalax.0539s0022, Kalax.0033s0097, Kalax.0816s0003, Kalax.1291s0004, Kalax.0371s0050, Kalax.0647s0003, Kalax.0011s0129,
Kalax.0156s0059, Kalax.0081s0022, Kalax.0464s0012, Kalax.1197s0005, Kalax.0032s0114, Kalax.0008s0005, Kalax.0224s0042, Kalax.0682s0018, Kalax.0502s0025, Kalax.0060s0009, Kalax.0041s0071, Kalax.0622s0012, Kalax.0405s0002, Kalax.0302s0041, Kalax.0249s0019, Kalax.0563s0011, Kalax.0214s0031, Kalax.0427s0028, Kalax.0930s0009, Kalax.0575s0012, Kalax.1118s0005, Kalax.1430s0007, Kalax.0604s0005, Kalax.0044s0014, Kalax.1083s0010,
Kalax.0086s0067, Kalax.0291s0002, Kalax.0638s0018, Kalax.1169s0001, Kalax.0243s0051, Kalax.0004s0287, Kalax.0017s0224, Kalax.0541s0022, Kalax.0024s0091, Kalax.0135s0016, Kalax.0104s0076, Kalax.0652s0013, Kalax.1090s0004, Kalax.0301s0034, Kalax.0033s0158, Kalax.0243s0012, Kalax.0091s0101, Kalax.0127s0074, Kalax.0361s0031, Kalax.0174s0004, Kalax.0049s0133, Kalax.0077s0019, Kalax.0155s0005, Kalax.0063s0070, Kalax.0238s0018,
Kalax.0238s0034, Kalax.0076s0025, Kalax.0009s0002, Kalax.0878s0002, Kalax.1180s0007, Kalax.0827s0002, Kalax.0041s0002, Kalax.0176s0046, Kalax.0026s0190, Kalax.0540s0008, Kalax.0104s0008, Kalax.0553s0013, Kalax.0557s0019, Kalax.0271s0033, Kalax.0385s0012, Kalax.0100s0053, Kalax.0004s0093, Kalax.0469s0021, Kalax.0017s0154, Kalax.0377s0026, Kalax.0531s0012, Kalax.0038s0049, Kalax.0160s0049, Kalax.0132s0049, Kalax.0242s0038,
Kalax.0196s0038, Kalax.0173s0024, Kalax.0050s0111, Kalax.0131s0001, Kalax.0477s0008, Kalax.0401s0009, Kalax.0123s0006, Kalax.0122s0017, Kalax.0005s0176, Kalax.0383s0005, Kalax.0652s0014, Kalax.0418s0010, Kalax.0949s0008, Kalax.0164s0098, Kalax.0350s0017, Kalax.0757s0013, Kalax.0458s0012, Kalax.0075s0008, Kalax.0147s0024, Kalax.0105s0024, Kalax.0850s0003, Kalax.0003s0093, Kalax.0071s0061, Kalax.0398s0032, Kalax.0500s0022,
Kalax.0036s0062, Kalax.0248s0013, Kalax.0478s0032, Kalax.0006s0140, Kalax.0156s0037, Kalax.0006s0148, Kalax.1329s0006, Kalax.0701s0019, Kalax.0096s0081, Kalax.0522s0021, Kalax.1663s0001, Kalax.0335s0013, Kalax.0434s0020, Kalax.0003s0252, Kalax.0215s0044, Kalax.0115s0090, Kalax.0177s0040, Kalax.0004s0088, Kalax.0069s0050, Kalax.0014s0123, Kalax.0277s0065, Kalax.0639s0012, Kalax.0013s0015, Kalax.0026s0058, Kalax.0122s0071,
Kalax.0048s0011, Kalax.0229s0073, Kalax.0109s0067, Kalax.0061s0036, Kalax.0512s0028, Kalax.0041s0072, Kalax.0873s0011, Kalax.0201s0016, Kalax.0258s0052, Kalax.0015s0116, Kalax.0132s0093, Kalax.0005s0272, Kalax.0572s0010, Kalax.0183s0036, Kalax.0182s0067, Kalax.0027s0001, Kalax.0091s0029, Kalax.0719s0004, Kalax.0009s0271, Kalax.0443s0023, Kalax.0182s0081, Kalax.0097s0101, Kalax.0159s0045, Kalax.0052s0126, Kalax.0325s0018,
Kalax.0835s0023, Kalax.0013s0120, Kalax.0056s0079, Kalax.0312s0029, Kalax.0034s0151, Kalax.0011s0163, Kalax.0252s0047, Kalax.0140s0040, Kalax.0110s0074, Kalax.0858s0015, Kalax.0019s0044, Kalax.0017s0037, Kalax.0082s0018, Kalax.0670s0016, Kalax.0863s0010, Kalax.0243s0014, Kalax.0530s0005, Kalax.0069s0085, Kalax.0270s0047, Kalax.0052s0001, Kalax.0253s0044, Kalax.1073s0004, Kalax.0028s0083, Kalax.0126s0032, Kalax.0062s0076,
Kalax.0418s0015, Kalax.0152s0035, Kalax.1081s0017, Kalax.2004s0001, Kalax.0010s0256, Kalax.0701s0018, Kalax.0106s0042, Kalax.0470s0022, Kalax.0387s0012, Kalax.0011s0017, Kalax.0767s0022, Kalax.0093s0036, Kalax.0042s0119, Kalax.0467s0015, Kalax.0670s0015, Kalax.1308s0004, Kalax.0122s0070, Kalax.0479s0010, Kalax.0164s0086, Kalax.0661s0015, Kalax.1276s0001, Kalax.0105s0039, Kalax.0101s0065, Kalax.0097s0100, Kalax.1360s0001,
Kalax.0536s0011, Kalax.0065s0059, Kalax.0466s0003, Kalax.0297s0026, Kalax.0281s0025, Kalax.0087s0069, Kalax.0008s0115, Kalax.0098s0011, Kalax.0930s0012, Kalax.0441s0024, Kalax.0036s0120, Kalax.0076s0014, Kalax.0476s0046, Kalax.0699s0008, Kalax.0069s0095, Kalax.0970s0005, Kalax.1135s0006, Kalax.1105s0003, Kalax.0048s0012, Kalax.0719s0016, Kalax.0792s0008, Kalax.0284s0025, Kalax.0109s0017, Kalax.0095s0011, Kalax.0490s0014,
Kalax.0531s0014, Kalax.0081s0093, Kalax.0522s0002, Kalax.1260s0002, Kalax.0165s0051, Kalax.0349s0007, Kalax.0447s0001, Kalax.0186s0059, Kalax.0476s0047, Kalax.0243s0013, Kalax.0035s0085, Kalax.0019s0020, Kalax.0237s0028, Kalax.0285s0019, Kalax.0263s0011, Kalax.0026s0189, Kalax.0020s0211, Kalax.1495s0004, Kalax.0127s0066, Kalax.0032s0152, Kalax.1275s0007, Kalax.0797s0006, Kalax.0101s0056, Kalax.0036s0004, Kalax.0291s0027,
Kalax.0022s0006, Kalax.0101s0062, Kalax.1179s0004, Kalax.1199s0007, Kalax.0129s0035, Kalax.1054s0001, Kalax.0345s0056, Kalax.0364s0027, Kalax.1403s0003, Kalax.0070s0066, Kalax.0210s0068, Kalax.0041s0062, Kalax.0457s0016, Kalax.0343s0002, Kalax.0442s0018, Kalax.0225s0063, Kalax.0018s0031, Kalax.0584s0023, Kalax.1024s0002, Kalax.0115s0036, Kalax.0138s0051, Kalax.0410s0036, Kalax.0225s0036, Kalax.0837s0003, Kalax.0023s0123,
Kalax.0067s0046, Kalax.0146s0021, Kalax.0097s0066, Kalax.0008s0216, Kalax.0189s0019, Kalax.0220s0006, Kalax.0370s0018, Kalax.0698s0010, Kalax.0217s0060, Kalax.0081s0083, Kalax.0135s0033, Kalax.0117s0037, Kalax.0017s0013, Kalax.0081s0107, Kalax.0530s0006, Kalax.0322s0029, Kalax.0035s0048, Kalax.0037s0141, Kalax.0734s0009, Kalax.0815s0002, Kalax.0539s0029, Kalax.0983s0005, Kalax.0560s0022, Kalax.0968s0004, Kalax.0304s0047,
Kalax.0031s0129, Kalax.0109s0026, Kalax.0037s0121, Kalax.0049s0124, Kalax.0896s0012, Kalax.0003s0044, Kalax.0311s0017, Kalax.0087s0038, Kalax.0714s0012, Kalax.0028s0007, Kalax.0782s0005, Kalax.0634s0014, Kalax.0791s0014, Kalax.0060s0001, Kalax.0152s0094, Kalax.2299s0001, Kalax.0222s0037, Kalax.0885s0003, Kalax.0669s0031, Kalax.0233s0027, Kalax.0081s0092, Kalax.0018s0093, Kalax.0555s0029, Kalax.0116s0063, Kalax.0240s0015,
Kalax.0168s0006, Kalax.0053s0052, Kalax.0492s0040, Kalax.0908s0003, Kalax.0176s0053, Kalax.0315s0012, Kalax.1047s0001, Kalax.0739s0024, Kalax.0946s0012, Kalax.0309s0019, Kalax.1049s0005, Kalax.1420s0001, Kalax.0041s0102, Kalax.0426s0003, Kalax.0348s0036, Kalax.0288s0033, Kalax.0078s0023, Kalax.0592s0006, Kalax.0677s0007, Kalax.0042s0064, Kalax.0560s0012, Kalax.0014s0180, Kalax.0263s0008, Kalax.0097s0069, Kalax.0971s0004,
Kalax.0149s0066, Kalax.0002s0120, Kalax.0303s0024, Kalax.0371s0032, Kalax.0114s0101, Kalax.0306s0034, Kalax.0345s0038, Kalax.0215s0026, Kalax.0043s0077, Kalax.0735s0014, Kalax.0352s0037, Kalax.0387s0007, Kalax.1756s0001, Kalax.0009s0264, Kalax.0780s0003, Kalax.0080s0003, Kalax.0443s0024, Kalax.0024s0058, Kalax.0360s0051, Kalax.0010s0255, Kalax.0704s0021, Kalax.0685s0024, Kalax.0078s0045, Kalax.0384s0003, Kalax.0003s0257,
Kalax.0144s0049, Kalax.0533s0013, Kalax.0575s0002, Kalax.0406s0007, Kalax.0896s0013, Kalax.0271s0010, Kalax.1437s0001, Kalax.0364s0026, Kalax.0091s0071, Kalax.0197s0047, Kalax.1276s0002, Kalax.0677s0012, Kalax.0041s0086, Kalax.0131s0005, Kalax.0012s0183, Kalax.0058s0019, Kalax.0061s0107, Kalax.1129s0010, Kalax.0137s0038, Kalax.0780s0006, Kalax.0274s0025, Kalax.0538s0005, Kalax.0113s0025, Kalax.0114s0102, Kalax.0438s0022,
Kalax.0483s0007, Kalax.0053s0088, Kalax.0330s0007, Kalax.0716s0010, Kalax.0323s0026, Kalax.0013s0206, Kalax.0660s0012, Kalax.0761s0004, Kalax.0292s0022, Kalax.0056s0081, Kalax.0577s0018, Kalax.0229s0022, Kalax.0045s0144, Kalax.0279s0036, Kalax.0156s0048
